AGORA2 Micrococcus luteus ERR2221282: Fatty acid synthesis (part 2 of 2)
Organism: Micrococcus luteus ERR2221282
126 reactions and 25 genes.
Reactions are grouped by the subsystem they have in other AGORA2 strains.

71. C160 Fatty Acid Activation, EC 6.2.1.3
   ATP + CoA + Hexadecanoate (n-C16:0) → AMP + Palmitoyl-CoA (n-C16:0CoA) + Diphosphate  (cytoplasm)
   Genes: ERR2221282.contigs.RAST.CDS.199 or ERR2221282.contigs.RAST.CDS.1380 or ERR2221282.contigs.RAST.CDS.1671 or ERR2221282.contigs.RAST.CDS.1518 or ERR2221282.contigs.RAST.CDS.204 or ERR2221282.contigs.RAST.CDS.389 or ERR2221282.contigs.RAST.CDS.758 or ERR2221282.contigs.RAST.CDS.1674 or ERR2221282.contigs.RAST.CDS.1010 or ERR2221282.contigs.RAST.CDS.2096

72. Fatty-Acid- Coenzyme A Ligase (Hexadecenoate)
   ATP + CoA + Hexadecenoate (n-C16:1) ⇌ AMP + Hexadecenoyl-CoA (n-C16:1CoA) + Diphosphate  (cytoplasm)
   Genes: ERR2221282.contigs.RAST.CDS.1380 or ERR2221282.contigs.RAST.CDS.1671 or ERR2221282.contigs.RAST.CDS.199 or ERR2221282.contigs.RAST.CDS.1518 or ERR2221282.contigs.RAST.CDS.204 or ERR2221282.contigs.RAST.CDS.389 or ERR2221282.contigs.RAST.CDS.1674 or ERR2221282.contigs.RAST.CDS.758 or ERR2221282.contigs.RAST.CDS.1010 or ERR2221282.contigs.RAST.CDS.2096
   MetaNetX MNXR99156

73. C180 Fatty Acid Activation, EC 6.2.1.3
   ATP + CoA + octadecanoate (n-C18:0) → AMP + Diphosphate + Stearoyl-CoA (n-C18:0CoA)  (cytoplasm)
   Genes: ERR2221282.contigs.RAST.CDS.1010 or ERR2221282.contigs.RAST.CDS.2096 or ERR2221282.contigs.RAST.CDS.1674 or ERR2221282.contigs.RAST.CDS.758 or ERR2221282.contigs.RAST.CDS.204 or ERR2221282.contigs.RAST.CDS.1518 or ERR2221282.contigs.RAST.CDS.389 or ERR2221282.contigs.RAST.CDS.1671 or ERR2221282.contigs.RAST.CDS.1380 or ERR2221282.contigs.RAST.CDS.199

74. C181 Fatty Acid Activation, EC 6.2.1.3
   ATP + CoA + octadecenoate (n-C18:1) → AMP + Octadecenoyl-CoA (n-C18:1CoA) + Diphosphate  (cytoplasm)
   Genes: ERR2221282.contigs.RAST.CDS.1674 or ERR2221282.contigs.RAST.CDS.758 or ERR2221282.contigs.RAST.CDS.1010 or ERR2221282.contigs.RAST.CDS.2096 or ERR2221282.contigs.RAST.CDS.1671 or ERR2221282.contigs.RAST.CDS.1380 or ERR2221282.contigs.RAST.CDS.199 or ERR2221282.contigs.RAST.CDS.204 or ERR2221282.contigs.RAST.CDS.1518 or ERR2221282.contigs.RAST.CDS.389

75. fatty-acid--CoA ligase (ANTEISO15), EC 6.2.1.3
   ATP + CoA + Fatty acid (Anteiso-C15:0) ⇌ fa4coa,Anteiso-C15:0 CoA Anteisopentadecanoyl-CoA + AMP + Diphosphate  (cytoplasm)
   Genes: ERR2221282.contigs.RAST.CDS.2096 or ERR2221282.contigs.RAST.CDS.1010 or ERR2221282.contigs.RAST.CDS.758 or ERR2221282.contigs.RAST.CDS.1674 or ERR2221282.contigs.RAST.CDS.204 or ERR2221282.contigs.RAST.CDS.1518 or ERR2221282.contigs.RAST.CDS.389 or ERR2221282.contigs.RAST.CDS.199 or ERR2221282.contigs.RAST.CDS.1380 or ERR2221282.contigs.RAST.CDS.1671
   MetaNetX MNXR27602

76. fatty-acid--CoA ligase (ANTEISO17), EC 6.2.1.3
   ATP + CoA + Fatty acid (Anteiso-C17:0) ⇌ fa12coa,Anteiso-C17:0 CoA Anteisoheptadecanoyl-CoA + AMP + Diphosphate  (cytoplasm)
   Genes: ERR2221282.contigs.RAST.CDS.1518 or ERR2221282.contigs.RAST.CDS.204 or ERR2221282.contigs.RAST.CDS.389 or ERR2221282.contigs.RAST.CDS.199 or ERR2221282.contigs.RAST.CDS.1671 or ERR2221282.contigs.RAST.CDS.1380 or ERR2221282.contigs.RAST.CDS.1010 or ERR2221282.contigs.RAST.CDS.2096 or ERR2221282.contigs.RAST.CDS.758 or ERR2221282.contigs.RAST.CDS.1674
   MetaNetX MNXR27605

77. fatty-acid--CoA ligase (ISO14), EC 6.2.1.3
   ATP + CoA + Fatty acid (Iso-C14:0) ⇌ AMP + fa1coa,Iso-C14:0 CoA Isotetradecanoyl-CoA + Diphosphate  (cytoplasm)
   Genes: ERR2221282.contigs.RAST.CDS.758 or ERR2221282.contigs.RAST.CDS.1674 or ERR2221282.contigs.RAST.CDS.2096 or ERR2221282.contigs.RAST.CDS.1010 or ERR2221282.contigs.RAST.CDS.199 or ERR2221282.contigs.RAST.CDS.1671 or ERR2221282.contigs.RAST.CDS.1380 or ERR2221282.contigs.RAST.CDS.389 or ERR2221282.contigs.RAST.CDS.1518 or ERR2221282.contigs.RAST.CDS.204
   MetaNetX MNXR27601

78. fatty-acid--CoA ligase (ISO15), EC 6.2.1.3
   ATP + CoA + Fatty acid (Iso-C15:0) ⇌ AMP + fa3coa,Iso-C15:0 CoA Isopentadecanoyl-CoA + Diphosphate  (cytoplasm)
   Genes: ERR2221282.contigs.RAST.CDS.2096 or ERR2221282.contigs.RAST.CDS.1010 or ERR2221282.contigs.RAST.CDS.1674 or ERR2221282.contigs.RAST.CDS.758 or ERR2221282.contigs.RAST.CDS.1518 or ERR2221282.contigs.RAST.CDS.204 or ERR2221282.contigs.RAST.CDS.389 or ERR2221282.contigs.RAST.CDS.1671 or ERR2221282.contigs.RAST.CDS.1380 or ERR2221282.contigs.RAST.CDS.199
   MetaNetX MNXR27603

79. fatty-acid--CoA ligase (ISO16), EC 6.2.1.3
   ATP + CoA + Fatty acid (iso-C16:0) ⇌ AMP + fa6coa,Iso-C16:0 CoA Isohexadecanoyl-CoA + Diphosphate  (cytoplasm)
   Genes: ERR2221282.contigs.RAST.CDS.1674 or ERR2221282.contigs.RAST.CDS.758 or ERR2221282.contigs.RAST.CDS.1010 or ERR2221282.contigs.RAST.CDS.2096 or ERR2221282.contigs.RAST.CDS.1380 or ERR2221282.contigs.RAST.CDS.1671 or ERR2221282.contigs.RAST.CDS.199 or ERR2221282.contigs.RAST.CDS.389 or ERR2221282.contigs.RAST.CDS.1518 or ERR2221282.contigs.RAST.CDS.204
   MetaNetX MNXR27604

80. fatty-acid--CoA ligase (ISO17), EC 6.2.1.3
   ATP + CoA + Fatty acid (Iso-C17:0) ⇌ AMP + fa11coa, Iso-C17:0 CoA Isoheptadecanoyl-CoA + Diphosphate  (cytoplasm)
   Genes: ERR2221282.contigs.RAST.CDS.389 or ERR2221282.contigs.RAST.CDS.204 or ERR2221282.contigs.RAST.CDS.1518 or ERR2221282.contigs.RAST.CDS.1671 or ERR2221282.contigs.RAST.CDS.1380 or ERR2221282.contigs.RAST.CDS.199 or ERR2221282.contigs.RAST.CDS.2096 or ERR2221282.contigs.RAST.CDS.1010 or ERR2221282.contigs.RAST.CDS.1674 or ERR2221282.contigs.RAST.CDS.758
   MetaNetX MNXR27606

81. 3-hydroxyacyl-CoA dehydrogenase (acetoacetyl-CoA), EC 1.1.1.35
   Acetoacetyl-CoA + H+ + NADH ⇌ (S)-3-hydroxybutanoyl-CoA(4-) + NAD+  (cytoplasm)
   Genes: ERR2221282.contigs.RAST.CDS.201 and (ERR2221282.contigs.RAST.CDS.1672 or ERR2221282.contigs.RAST.CDS.201 or ERR2221282.contigs.RAST.CDS.617 or ERR2221282.contigs.RAST.CDS.1906)
   MetaNetX MNXR2899

82. 3-hydroxyacyl-CoA dehydratase (3-hydroxybutanoyl-CoA), EC 4.2.1.17
   (S)-3-hydroxybutanoyl-CoA(4-) ⇌ crotonoyl-CoA(4-) + H2O  (cytoplasm)
   Genes: ERR2221282.contigs.RAST.CDS.608 or ERR2221282.contigs.RAST.CDS.605 or ERR2221282.contigs.RAST.CDS.524 or ERR2221282.contigs.RAST.CDS.1906 or ERR2221282.contigs.RAST.CDS.1670 or ERR2221282.contigs.RAST.CDS.2331 or ERR2221282.contigs.RAST.CDS.1678
   MetaNetX MNXR1863

83. 3-hydroxyacyl-CoA dehydrogenase (3-oxohexanoyl-CoA), EC 1.1.1.35
   3-Oxohexanoyl-CoA + H+ + NADH ⇌ (S)-3-Hydroxyhexanoyl-CoA + NAD+  (cytoplasm)
   Genes: ERR2221282.contigs.RAST.CDS.201 and (ERR2221282.contigs.RAST.CDS.201 or ERR2221282.contigs.RAST.CDS.1906 or ERR2221282.contigs.RAST.CDS.617 or ERR2221282.contigs.RAST.CDS.1672)
   MetaNetX MNXR2901

84. 3-hydroxyacyl-CoA dehydrogenase (3-oxooctanoyl-CoA), EC 1.1.1.35
   3-Oxooctanoyl-CoA + H+ + NADH ⇌ (S)-3-Hydroxyoctanoyl-CoA + NAD+  (cytoplasm)
   Genes: ERR2221282.contigs.RAST.CDS.201 and (ERR2221282.contigs.RAST.CDS.201 or ERR2221282.contigs.RAST.CDS.1906 or ERR2221282.contigs.RAST.CDS.617 or ERR2221282.contigs.RAST.CDS.1672)
   MetaNetX MNXR2902

85. 3-hydroxyacyl-CoA dehydratase (3-hydroxyoctanoyl-CoA), EC 4.2.1.17
   (S)-3-Hydroxyoctanoyl-CoA ⇌ H2O + trans-Oct-2-enoyl-CoA  (cytoplasm)
   Genes: ERR2221282.contigs.RAST.CDS.524 or ERR2221282.contigs.RAST.CDS.2331 or ERR2221282.contigs.RAST.CDS.1678 or ERR2221282.contigs.RAST.CDS.1670 or ERR2221282.contigs.RAST.CDS.1906 or ERR2221282.contigs.RAST.CDS.608 or ERR2221282.contigs.RAST.CDS.605
   MetaNetX MNXR1867

86. 3-hydroxyacyl-CoA dehydrogenase (3-oxodecanoyl-CoA), EC 1.1.1.35
   3-Oxodecanoyl-CoA + H+ + NADH ⇌ (S)-3-Hydroxydecanoyl-CoA + NAD+  (cytoplasm)
   Genes: ERR2221282.contigs.RAST.CDS.201 and (ERR2221282.contigs.RAST.CDS.201 or ERR2221282.contigs.RAST.CDS.617 or ERR2221282.contigs.RAST.CDS.1906 or ERR2221282.contigs.RAST.CDS.1672)
   MetaNetX MNXR2903

87. 3-hydroxyacyl-CoA dehydratase (3-hydroxydecanoyl-CoA), EC 4.2.1.17
   (S)-3-Hydroxydecanoyl-CoA ⇌ trans-Dec-2-enoyl-CoA + H2O  (cytoplasm)
   Genes: ERR2221282.contigs.RAST.CDS.524 or ERR2221282.contigs.RAST.CDS.1906 or ERR2221282.contigs.RAST.CDS.1670 or ERR2221282.contigs.RAST.CDS.1678 or ERR2221282.contigs.RAST.CDS.2331 or ERR2221282.contigs.RAST.CDS.608 or ERR2221282.contigs.RAST.CDS.605
   MetaNetX MNXR1868

88. 3-hydroxyacyl-CoA dehydrogenase (3-oxododecanoyl-CoA), EC 1.1.1.35
   3-Oxododecanoyl-CoA + H+ + NADH ⇌ (S)-3-Hydroxydodecanoyl-CoA + NAD+  (cytoplasm)
   Genes: ERR2221282.contigs.RAST.CDS.201 and (ERR2221282.contigs.RAST.CDS.1672 or ERR2221282.contigs.RAST.CDS.201 or ERR2221282.contigs.RAST.CDS.617 or ERR2221282.contigs.RAST.CDS.1906)
   MetaNetX MNXR2904

89. 3-hydroxyacyl-CoA dehydratase (3-hydroxydodecanoyl-CoA), EC 4.2.1.17
   (S)-3-Hydroxydodecanoyl-CoA ⇌ trans-Dodec-2-enoyl-CoA + H2O  (cytoplasm)
   Genes: ERR2221282.contigs.RAST.CDS.608 or ERR2221282.contigs.RAST.CDS.605 or ERR2221282.contigs.RAST.CDS.524 or ERR2221282.contigs.RAST.CDS.2331 or ERR2221282.contigs.RAST.CDS.1678 or ERR2221282.contigs.RAST.CDS.1906 or ERR2221282.contigs.RAST.CDS.1670
   MetaNetX MNXR1869

90. 3-hydroxyacyl-CoA dehydrogenase (3-oxotetradecanoyl-CoA), EC 1.1.1.35
   3-Oxotetradecanoyl-CoA + H+ + NADH ⇌ (S)-3-Hydroxytetradecanoyl-CoA + NAD+  (cytoplasm)
   Genes: (ERR2221282.contigs.RAST.CDS.617 or ERR2221282.contigs.RAST.CDS.1906 or ERR2221282.contigs.RAST.CDS.201 or ERR2221282.contigs.RAST.CDS.1672) and ERR2221282.contigs.RAST.CDS.201
   MetaNetX MNXR2905

91. 3-hydroxyacyl-CoA dehydratase (3-hydroxytetradecanoyl-CoA), EC 4.2.1.17
   (S)-3-Hydroxytetradecanoyl-CoA ⇌ H2O + trans-Tetradec-2-enoyl-CoA  (cytoplasm)
   Genes: ERR2221282.contigs.RAST.CDS.2331 or ERR2221282.contigs.RAST.CDS.1678 or ERR2221282.contigs.RAST.CDS.1670 or ERR2221282.contigs.RAST.CDS.1906 or ERR2221282.contigs.RAST.CDS.524 or ERR2221282.contigs.RAST.CDS.605 or ERR2221282.contigs.RAST.CDS.608
   MetaNetX MNXR1870

92. 3-hydroxyacyl-CoA dehydrogenase (3-oxohexadecanoyl-CoA), EC 1.1.1.35
   3-oxopalmitoyl-CoA(4-) + H+ + NADH ⇌ (S)-3-Hydroxyhexadecanoyl-CoA + NAD+  (cytoplasm)
   Genes: (ERR2221282.contigs.RAST.CDS.617 or ERR2221282.contigs.RAST.CDS.1906 or ERR2221282.contigs.RAST.CDS.201 or ERR2221282.contigs.RAST.CDS.1672) and ERR2221282.contigs.RAST.CDS.201
   MetaNetX MNXR2906

93. 3-hydroxyacyl-CoA dehydratase (3-hydroxyhexadecanoyl-CoA), EC 4.2.1.17
   (S)-3-Hydroxyhexadecanoyl-CoA ⇌ H2O + trans-Hexadec-2-enoyl-CoA  (cytoplasm)
   Genes: ERR2221282.contigs.RAST.CDS.1678 or ERR2221282.contigs.RAST.CDS.2331 or ERR2221282.contigs.RAST.CDS.1670 or ERR2221282.contigs.RAST.CDS.1906 or ERR2221282.contigs.RAST.CDS.524 or ERR2221282.contigs.RAST.CDS.605 or ERR2221282.contigs.RAST.CDS.608
   MetaNetX MNXR1871

94. 3-hydroxyadipyl-CoA dehydrogenase (NADH), EC 1.1.1.35
   (3S)-3-Hydroxyadipyl-CoA + NAD+ → H+ + NADH + 3-Oxoadipyl-CoA  (cytoplasm)
   Genes: ERR2221282.contigs.RAST.CDS.201 and (ERR2221282.contigs.RAST.CDS.1672 or ERR2221282.contigs.RAST.CDS.201 or ERR2221282.contigs.RAST.CDS.1906 or ERR2221282.contigs.RAST.CDS.617)
   MetaNetX MNXR60328

95. beta-ketoacyl-ACP synthase, EC 2.3.1.41
   Acetyl-ACP + H+ + Malonyl-[acyl-carrier protein] → acyl carrier protein + Acetoacetyl-ACP + CO2  (cytoplasm)
   Genes: ERR2221282.contigs.RAST.CDS.982 and ERR2221282.contigs.RAST.CDS.984
   MetaNetX MNXR83172

96. 3-oxoacyl-[acyl-carrier-protein] reductase (n-C4:0), EC 1.1.1.100
   Acetoacetyl-ACP + H+ + NADPH ⇌ (3R)-3-Hydroxyacyl-[acyl-carrier protein] + NADP+  (cytoplasm)
   Genes: ERR2221282.contigs.RAST.CDS.1764 or ERR2221282.contigs.RAST.CDS.1786
   MetaNetX MNXR74285

97. 3-hydroxyacyl-[acyl-carrier-protein] dehydratase (n-C4:0), EC 4.2.1.59
   (3R)-3-Hydroxyacyl-[acyl-carrier protein] → But-2-enoyl-[acyl-carrier protein] + H2O  (cytoplasm)
   MetaNetX MNXR71008

98. enoyl-[acyl-carrier-protein] reductase (NADPH) (n-C4:0), EC 1.3.1.10
   But-2-enoyl-[acyl-carrier protein] + H+ + NADPH → Butyryl-ACP (n-C4:0ACP) + NADP+  (cytoplasm)
   Genes: ERR2221282.contigs.RAST.CDS.1765
   MetaNetX MNXR1844

99. 3-oxoacyl-[acyl-carrier-protein] synthase (n-C6:0), EC 2.3.1.41
   Butyryl-ACP (n-C4:0ACP) + H+ + Malonyl-[acyl-carrier protein] → 3-Oxohexanoyl-[acyl-carrier protein] + acyl carrier protein + CO2  (cytoplasm)
   Genes: ERR2221282.contigs.RAST.CDS.984 and ERR2221282.contigs.RAST.CDS.982
   MetaNetX MNXR81385

100. 3-oxoacyl-[acyl-carrier-protein] reductase (n-C6:0), EC 1.1.1.100
   3-Oxohexanoyl-[acyl-carrier protein] + H+ + NADPH ⇌ (R)-3-Hydroxyhexanoyl-[acyl-carrier protein] + NADP+  (cytoplasm)
   Genes: ERR2221282.contigs.RAST.CDS.1786 or ERR2221282.contigs.RAST.CDS.1764
   MetaNetX MNXR68190

101. 3-hydroxyacyl-[acyl-carrier-protein] dehydratase (n-C6:0), EC 4.2.1.59
   (R)-3-Hydroxyhexanoyl-[acyl-carrier protein] → H2O + trans-Hex-2-enoyl-[acyl-carrier protein]  (cytoplasm)
   MetaNetX MNXR68177

102. enoyl-[acyl-carrier-protein] reductase (NADPH) (n-C6:0), EC 1.3.1.10
   H+ + NADPH + trans-Hex-2-enoyl-[acyl-carrier protein] → Hexanoyl-ACP (n-C6:0ACP) + NADP+  (cytoplasm)
   Genes: ERR2221282.contigs.RAST.CDS.1765
   MetaNetX MNXR68781

103. 3-oxoacyl-[acyl-carrier-protein] synthase (n-C8:0), EC 2.3.1.41
   H+ + Hexanoyl-ACP (n-C6:0ACP) + Malonyl-[acyl-carrier protein] → 3-Oxooctanoyl-[acyl-carrier protein] + acyl carrier protein + CO2  (cytoplasm)
   Genes: ERR2221282.contigs.RAST.CDS.984 and ERR2221282.contigs.RAST.CDS.982
   MetaNetX MNXR81386

104. 3-oxoacyl-[acyl-carrier-protein] reductase (n-C8:0), EC 1.1.1.100
   3-Oxooctanoyl-[acyl-carrier protein] + H+ + NADPH ⇌ (R)-3-Hydroxyoctanoyl-[acyl-carrier protein] + NADP+  (cytoplasm)
   Genes: ERR2221282.contigs.RAST.CDS.1764 or ERR2221282.contigs.RAST.CDS.1786
   MetaNetX MNXR68191

105. 3-hydroxyacyl-[acyl-carrier-protein] dehydratase (n-C8:0), EC 4.2.1.59
   (R)-3-Hydroxyoctanoyl-[acyl-carrier protein] → H2O + trans-Oct-2-enoyl-[acyl-carrier protein]  (cytoplasm)
   MetaNetX MNXR68178

106. enoyl-[acyl-carrier-protein] reductase (NADPH) (n-C8:0), EC 1.3.1.10
   H+ + NADPH + trans-Oct-2-enoyl-[acyl-carrier protein] → NADP+ + Octanoyl-ACP (n-C8:0ACP)  (cytoplasm)
   Genes: ERR2221282.contigs.RAST.CDS.1765
   MetaNetX MNXR68783

107. 3-oxoacyl-[acyl-carrier-protein] synthase (n-C10:0), EC 2.3.1.41
   H+ + Malonyl-[acyl-carrier protein] + Octanoyl-ACP (n-C8:0ACP) → 3-Oxodecanoyl-[acyl-carrier protein] + acyl carrier protein + CO2  (cytoplasm)
   Genes: ERR2221282.contigs.RAST.CDS.982 and ERR2221282.contigs.RAST.CDS.984
   MetaNetX MNXR81380

108. 3-oxoacyl-[acyl-carrier-protein] reductase (n-C10:0), EC 1.1.1.100
   3-Oxodecanoyl-[acyl-carrier protein] + H+ + NADPH ⇌ (R)-3-Hydroxydecanoyl-[acyl-carrier protein] + NADP+  (cytoplasm)
   Genes: ERR2221282.contigs.RAST.CDS.1786 or ERR2221282.contigs.RAST.CDS.1764
   MetaNetX MNXR68183

109. 3-hydroxyacyl-[acyl-carrier-protein] dehydratase (n-C10:0), EC 4.2.1.59
   (R)-3-Hydroxydecanoyl-[acyl-carrier protein] → H2O + trans-Dec-2-enoyl-[acyl-carrier protein]  (cytoplasm)
   MetaNetX MNXR68167

110. enoyl-[acyl-carrier-protein] reductase (NADPH) (n-C10:0), EC 1.3.1.10
   H+ + NADPH + trans-Dec-2-enoyl-[acyl-carrier protein] → Decanoyl-ACP (n-C10:0ACP) + NADP+  (cytoplasm)
   Genes: ERR2221282.contigs.RAST.CDS.1765
   MetaNetX MNXR68769

111. 3-oxoacyl-[acyl-carrier-protein] synthase (n-C12:0), EC 2.3.1.41
   Decanoyl-ACP (n-C10:0ACP) + H+ + Malonyl-[acyl-carrier protein] → 3-Oxododecanoyl-[acyl-carrier protein] + acyl carrier protein + CO2  (cytoplasm)
   Genes: ERR2221282.contigs.RAST.CDS.982 and ERR2221282.contigs.RAST.CDS.984
   MetaNetX MNXR81381

112. 3-oxoacyl-[acyl-carrier-protein] reductase (n-C12:0), EC 1.1.1.100
   3-Oxododecanoyl-[acyl-carrier protein] + H+ + NADPH ⇌ (R)-3-Hydroxydodecanoyl-[acyl-carrier protein] + NADP+  (cytoplasm)
   Genes: ERR2221282.contigs.RAST.CDS.1786 or ERR2221282.contigs.RAST.CDS.1764
   MetaNetX MNXR68184

113. 3-hydroxyacyl-[acyl-carrier-protein] dehydratase (n-C12:0), EC 4.2.1.59
   (R)-3-Hydroxydodecanoyl-[acyl-carrier protein] → H2O + trans-Dodec-2-enoyl-[acyl-carrier protein]  (cytoplasm)
   MetaNetX MNXR68168

114. enoyl-[acyl-carrier-protein] reductase (NADPH) (n-C12:0), EC 1.3.1.10
   H+ + NADPH + trans-Dodec-2-enoyl-[acyl-carrier protein] → Dodecanoyl-ACP (n-C12:0ACP) + NADP+  (cytoplasm)
   Genes: ERR2221282.contigs.RAST.CDS.1765
   MetaNetX MNXR68771

115. 3-oxoacyl-[acyl-carrier-protein] synthase (n-C14:0), EC 2.3.1.41
   Dodecanoyl-ACP (n-C12:0ACP) + H+ + Malonyl-[acyl-carrier protein] → 3-Oxotetradecanoyl-[acyl-carrier protein] + acyl carrier protein + CO2  (cytoplasm)
   Genes: ERR2221282.contigs.RAST.CDS.982 and ERR2221282.contigs.RAST.CDS.984
   MetaNetX MNXR81382

116. 3-oxoacyl-[acyl-carrier-protein] reductase (n-C14:0), EC 1.1.1.100
   3-Oxotetradecanoyl-[acyl-carrier protein] + H+ + NADPH ⇌ (R)-3-Hydroxytetradecanoyl-[acyl-carrier protein] + NADP+  (cytoplasm)
   Genes: ERR2221282.contigs.RAST.CDS.1764 or ERR2221282.contigs.RAST.CDS.1786
   MetaNetX MNXR68185

117. 3-hydroxyacyl-[acyl-carrier-protein] dehydratase (n-C14:0), EC 4.2.1.59
   (R)-3-Hydroxytetradecanoyl-[acyl-carrier protein] → H2O + trans-Tetradec-2-enoyl-[acyl-carrier protein]  (cytoplasm)
   MetaNetX MNXR68170

118. enoyl-[acyl-carrier-protein] reductase (NADPH) (n-C14:0), EC 1.3.1.10
   H+ + NADPH + trans-Tetradec-2-enoyl-[acyl-carrier protein] → Myristoyl-ACP (n-C14:0ACP) + NADP+  (cytoplasm)
   Genes: ERR2221282.contigs.RAST.CDS.1765
   MetaNetX MNXR68774

119. 3-oxoacyl-[acyl-carrier-protein] synthase (n-C16:0), EC 2.3.1.41
   H+ + Malonyl-[acyl-carrier protein] + Myristoyl-ACP (n-C14:0ACP) → 3-Oxohexadecanoyl-[acyl-carrier protein] + acyl carrier protein + CO2  (cytoplasm)
   Genes: ERR2221282.contigs.RAST.CDS.982 and ERR2221282.contigs.RAST.CDS.984
   MetaNetX MNXR81383

120. 3-oxoacyl-[acyl-carrier-protein] reductase (n-C16:0), EC 1.1.1.100
   3-Oxohexadecanoyl-[acyl-carrier protein] + H+ + NADPH ⇌ R-3-hydroxypalmitoyl-[acyl-carrier protein] + NADP+  (cytoplasm)
   Genes: ERR2221282.contigs.RAST.CDS.1786 or ERR2221282.contigs.RAST.CDS.1764
   MetaNetX MNXR68186

121. 3-hydroxyacyl-[acyl-carrier-protein] dehydratase (n-C16:0), EC 4.2.1.59
   R-3-hydroxypalmitoyl-[acyl-carrier protein] → H2O + trans-Hexadec-2-enoyl-[acyl-carrier protein]  (cytoplasm)
   MetaNetX MNXR68172

122. enoyl-[acyl-carrier-protein] reductase (NADPH) (n-C16:0), EC 1.3.1.10
   H+ + NADPH + trans-Hexadec-2-enoyl-[acyl-carrier protein] → NADP+ + Palmitoyl-ACP (n-C16:0ACP)  (cytoplasm)
   Genes: ERR2221282.contigs.RAST.CDS.1765
   MetaNetX MNXR74373

123. 3-oxoacyl-[acyl-carrier-protein] synthase (n-C18:0), EC 2.3.1.41
   H+ + Malonyl-[acyl-carrier protein] + Palmitoyl-ACP (n-C16:0ACP) → 3-Oxooctadecanoyl-[acyl-carrier protein] + acyl carrier protein + CO2  (cytoplasm)
   Genes: ERR2221282.contigs.RAST.CDS.982 and ERR2221282.contigs.RAST.CDS.984
   MetaNetX MNXR79893

124. 3-oxoacyl-[acyl-carrier-protein] reductase (n-C18:0), EC 1.1.1.100
   3-Oxooctadecanoyl-[acyl-carrier protein] + H+ + NADPH ⇌ (R)-3-Hydroxyoctadecanoyl-[acyl-carrier protein] + NADP+  (cytoplasm)
   Genes: ERR2221282.contigs.RAST.CDS.1764 or ERR2221282.contigs.RAST.CDS.1786
   MetaNetX MNXR27735

125. 3-hydroxyacyl-[acyl-carrier-protein] dehydratase (n-C18:0), EC 4.2.1.59
   (R)-3-Hydroxyoctadecanoyl-[acyl-carrier protein] → H2O + trans-octadec-2-enoyl-[acyl-carrier protein]  (cytoplasm)
   MetaNetX MNXR27736

126. enoyl-[acyl-carrier-protein] reductase (NADPH) (n-C18:0), EC 1.3.1.10
   H+ + NADPH + trans-octadec-2-enoyl-[acyl-carrier protein] → NADP+ + Octadecanoyl-ACP (n-C18:0ACP)  (cytoplasm)
   Genes: ERR2221282.contigs.RAST.CDS.1765
   MetaNetX MNXR27737